One subsystem of EMBL GEMs Saccharopolyspora spinosa NRRL 18395, a genome-scale metabolic model of Saccharopolyspora spinosa NRRL 18395: 51 reactions and 32 genes.
The model file names no subsystems; reactions are grouped by the subsystem or pathway that their identifiers have in BiGG, VMH, KEGG or MetaCyc, so a group may be only a fragment of its pathway.

- Butanoyl-CoA + FAD <-> Crotonoyl-CoA + FADH2 in the cytosol. Acyl-CoA dehydrogenase (butanoyl-CoA) (EC 1.3.99.3), encoded by WP_010313661.1 or WP_010313662.1 or WP_010313809.1 or WP_010315272.1 or WP_029534998.1 or WP_044572826.1 or WP_044573993.1.
- (S)-3-Hydroxybutanoyl-CoA <-> Crotonoyl-CoA + H2O in the cytosol. 3-hydroxyacyl-CoA dehydratase (3-hydroxybutanoyl-CoA) (EC 4.2.1.55), encoded by WP_010305488.1 or WP_010312661.1 or WP_010315241.1 or WP_010693081.1 or WP_010694127.1 or WP_010695009.1 or WP_044576797.1.
- FAD + Hexanoyl-CoA (n-C6:0CoA) <-> FADH2 + Trans-Hex-2-enoyl-CoA in the cytosol. Acyl-CoA dehydrogenase (hexanoyl-CoA) (EC 1.3.99.3), encoded by WP_010313661.1 or WP_010313662.1 or WP_010313809.1 or WP_010315272.1 or WP_029534998.1 or WP_044572826.1 or WP_044573993.1.
- (S)-3-Hydroxyhexanoyl-CoA <-> H2O + Trans-Hex-2-enoyl-CoA in the cytosol. 3-hydroxyacyl-CoA dehydratase (3-hydroxyhexanoyl-CoA) (EC 4.2.1.74), encoded by WP_010305488.1 or WP_010312661.1 or WP_010313672.1 or WP_010315241.1 or WP_010693081.1 or WP_010694127.1 or WP_010695009.1 or WP_044576797.1.
- FAD + Octanoyl-CoA (n-C8:0CoA) <-> FADH2 + Trans-Oct-2-enoyl-CoA in the cytosol. Acyl-CoA dehydrogenase (octanoyl-CoA) (EC 1.3.99.3), encoded by WP_010313661.1 or WP_010313662.1 or WP_010313809.1 or WP_010315272.1 or WP_044572826.1 or WP_044573993.1.
- (S)-3-Hydroxyoctanoyl-CoA <-> H2O + Trans-Oct-2-enoyl-CoA in the cytosol. 3-hydroxyacyl-CoA dehydratase (3-hydroxyoctanoyl-CoA) (EC 4.2.1.74), encoded by WP_010305488.1 or WP_010312661.1 or WP_010313672.1 or WP_010315241.1 or WP_010693081.1 or WP_010694127.1 or WP_010695009.1 or WP_044576797.1.
- Dodecanoyl-CoA (n-C12:0CoA) + FAD -> Trans-Dodec-2-enoyl-CoA + FADH2 in the cytosol. Acyl-CoA dehydrogenase (dodecanoyl-CoA) (EC 1.3.99.3), encoded by WP_010313661.1 or WP_010313662.1 or WP_010313809.1 or WP_010315272.1 or WP_044572826.1 or WP_044573993.1.
- (S)-3-Hydroxydodecanoyl-CoA <-> Trans-Dodec-2-enoyl-CoA + H2O in the cytosol. 3-hydroxyacyl-CoA dehydratase (3-hydroxydodecanoyl-CoA) (EC 4.2.1.74), encoded by WP_010305488.1 or WP_010312661.1 or WP_010315241.1 or WP_010693081.1 or WP_010694127.1 or WP_010695009.1 or WP_044576797.1.
- FAD + Tetradecanoyl-CoA (n-C14:0CoA) <-> FADH2 + Trans-Tetradec-2-enoyl-CoA in the cytosol. Acyl-CoA dehydrogenase (tetradecanoyl-CoA) (EC 1.3.99.3), encoded by WP_010313661.1 or WP_010313662.1 or WP_010313809.1 or WP_010315272.1 or WP_044572826.1 or WP_044573993.1.
- Tetradecenoyl-CoA (n-C14:1CoA) <-> Trans-Tetradec-2-enoyl-CoA in the cytosol. 3-cis-2-trans-enoyl-CoA isomerase (EC 5.3.3.8), encoded by WP_010305488.1 or WP_010312661.1 or WP_010315241.1 or WP_010693081.1 or WP_010694127.1 or WP_044576797.1.
- (S)-3-Hydroxytetradecanoyl-CoA <-> H2O + Trans-Tetradec-2-enoyl-CoA in the cytosol. 3-hydroxyacyl-CoA dehydratase (3-hydroxytetradecanoyl-CoA) (EC 4.2.1.74), encoded by WP_010305488.1 or WP_010312661.1 or WP_010313672.1 or WP_010315241.1 or WP_010693081.1 or WP_010694127.1 or WP_010695009.1 or WP_044576797.1.
- FAD + Stearoyl-CoA (n-C18:0CoA) <-> FADH2 + Trans-Octadec-2-enoyl-CoA in the cytosol. Acyl-CoA dehydrogenase (octadecanoyl-CoA), encoded by WP_010313661.1 or WP_010313662.1 or WP_010313809.1 or WP_010315272.1 or WP_044572826.1 or WP_044573993.1.
- Octadecenoyl-CoA (n-C18:1CoA) <-> Trans-Octadec-2-enoyl-CoA in the cytosol. 3-cis-2-trans-enoyl-CoA isomerase (EC 5.3.3.8), encoded by WP_010305488.1 or WP_010312661.1 or WP_010315241.1 or WP_010693081.1 or WP_010694127.1 or WP_044576797.1.
- (S)-3-Hydroxyoctadecanoyl-CoA <-> H2O + Trans-Octadec-2-enoyl-CoA in the cytosol. 3-hydroxyacyl-CoA dehydratase (3-hydroxyoctadecanoyl-CoA) (EC 4.2.1.134), encoded by WP_010305488.1 or WP_010312661.1 or WP_010315241.1 or WP_010693081.1 or WP_010694127.1 or WP_010695009.1 or WP_044576797.1.
- Hexadecenoyl-CoA (n-C16:1CoA) <-> Trans-Hexadec-2-enoyl-CoA in the cytosol. 3-cis-2-trans-enoyl-CoA isomerase (EC 5.3.3.8), encoded by WP_010305488.1 or WP_010312661.1 or WP_010315241.1 or WP_010693081.1 or WP_010694127.1 or WP_044576797.1.
- FAD + Palmitoyl-CoA (n-C16:0CoA) <-> FADH2 + Trans-Hexadec-2-enoyl-CoA in the cytosol. Acyl-CoA dehydrogenase (hexadecanoyl-CoA) (EC 1.3.99.3), encoded by WP_010313661.1 or WP_010313662.1 or WP_010313809.1 or WP_010315272.1 or WP_044572826.1 or WP_044573993.1.
- (S)-3-Hydroxyhexadecanoyl-CoA <-> H2O + Trans-Hexadec-2-enoyl-CoA in the cytosol. 3-hydroxyacyl-CoA dehydratase (3-hydroxyhexadecanoyl-CoA) (EC 4.2.1.74), encoded by WP_010305488.1 or WP_010312661.1 or WP_010313672.1 or WP_010315241.1 or WP_010693081.1 or WP_010694127.1 or WP_010695009.1 or WP_044576797.1.
- 2 Acetyl-CoA <-> Acetoacetyl-CoA + CoA in the cytosol. Acetyl-CoA C-acetyltransferase (EC 2.3.1.9), encoded by WP_010305386.1 or WP_010311690.1 or WP_010313061.1 or WP_010314963.1 or WP_010315161.1 or WP_010693756.1 or WP_010694336.1.
- Acetoacetyl-CoA + H+ + NADH <-> (S)-3-Hydroxybutanoyl-CoA + NAD+ in the cytosol. 3-hydroxyacyl-CoA dehydrogenase (acetoacetyl-CoA) (EC 1.1.1.35), encoded by WP_010695009.1.
- (S)-3-Hydroxybutanoyl-CoA + NAD+ -> Acetoacetyl-CoA + H+ + NADH in the cytosol. 3-hydroxyacyl-CoA dehydrogenase (acetoacetyl-CoA) (EC 1.1.1.35), encoded by WP_010313295.1 or WP_010695009.1.
- Acetoacetyl-CoA + CoA -> 2 Acetyl-CoA in the cytosol. 3-ketoacyl-CoA thiolase (EC 2.3.1.9), encoded by WP_010313061.1 or WP_010314963.1.
- Acetyl-CoA + Butanoyl-CoA <-> 3-Oxohexanoyl-CoA + CoA in the cytosol. Acetyl-CoA C-acyltransferase (butanoyl-CoA) (r) (EC 2.3.1.9), encoded by WP_010311690.1 or WP_010313061.1 or WP_010314963.1 or WP_010693756.1 or WP_010694336.1.
- 3-Oxohexanoyl-CoA + H+ + NADH <-> (S)-3-Hydroxyhexanoyl-CoA + NAD+ in the cytosol. 3-hydroxyacyl-CoA dehydrogenase (3-oxohexanoyl-CoA) (EC 1.1.1.35), encoded by WP_010695009.1.
- (S)-3-Hydroxyhexanoyl-CoA + NAD+ -> 3-Oxohexanoyl-CoA + H+ + NADH in the cytosol. 3-hydroxyacyl-CoA dehydrogenase (3-oxohexanoyl-CoA) (EC 1.1.1.35), encoded by WP_010313295.1 or WP_010695009.1.
- Acetyl-CoA + Hexanoyl-CoA (n-C6:0CoA) <-> 3-Oxooctanoyl-CoA + CoA in the cytosol. Acetyl-CoA C-acyltransferase (hexanoyl-CoA) (r) (EC 2.3.1.9), encoded by WP_010311690.1 or WP_010313061.1 or WP_010314963.1 or WP_010693756.1 or WP_010694336.1.
- 3-Oxooctanoyl-CoA + H+ + NADH <-> (S)-3-Hydroxyoctanoyl-CoA + NAD+ in the cytosol. 3-hydroxyacyl-CoA dehydrogenase (3-oxooctanoyl-CoA) (EC 1.1.1.35), encoded by WP_010695009.1.
- (S)-3-Hydroxyoctanoyl-CoA + NAD+ -> 3-Oxooctanoyl-CoA + H+ + NADH in the cytosol. 3-hydroxyacyl-CoA dehydrogenase (3-oxooctanoyl-CoA) (EC 1.1.1.35), encoded by WP_010313295.1 or WP_010695009.1.
- Acetyl-CoA + Octanoyl-CoA (n-C8:0CoA) <-> 3-Oxodecanoyl-CoA + CoA in the cytosol. Acetyl-CoA C-acyltransferase (octanoyl-CoA) (r) (EC 2.3.1.9), encoded by WP_010311690.1 or WP_010313061.1 or WP_010314963.1 or WP_010693756.1 or WP_010694336.1.
- 3-Oxodecanoyl-CoA + H+ + NADH <-> (S)-3-Hydroxydecanoyl-CoA + NAD+ in the cytosol. 3-hydroxyacyl-CoA dehydrogenase (3-oxodecanoyl-CoA) (EC 1.1.1.35), encoded by WP_010695009.1.
- (S)-3-Hydroxydecanoyl-CoA <-> Trans-Dec-2-enoyl-CoA + H2O in the cytosol. 3-hydroxyacyl-CoA dehydratase (3-hydroxydecanoyl-CoA) (EC 4.2.1.74), encoded by WP_010305488.1 or WP_010312661.1 or WP_010313672.1 or WP_010315241.1 or WP_010693081.1 or WP_010694127.1 or WP_010695009.1 or WP_044576797.1.
- Decanoyl-CoA (n-C10:0CoA) + FAD <-> Trans-Dec-2-enoyl-CoA + FADH2 in the cytosol. Acyl-CoA dehydrogenase (decanoyl-CoA) (EC 1.3.99.3), encoded by WP_010313661.1 or WP_010313662.1 or WP_010313809.1 or WP_010315272.1 or WP_044572826.1 or WP_044573993.1.
- (S)-3-Hydroxydecanoyl-CoA + NAD+ -> 3-Oxodecanoyl-CoA + H+ + NADH in the cytosol. 3-hydroxyacyl-CoA dehydrogenase (3-oxodecanoyl-CoA) (EC 1.1.1.35), encoded by WP_010313295.1 or WP_010695009.1.
- Acetyl-CoA + Dodecanoyl-CoA (n-C12:0CoA) <-> 3-Oxotetradecanoyl-CoA + CoA in the cytosol. Acetyl-CoA C-acyltransferase (dodecanoyl-CoA) (r) (EC 2.3.1.9), encoded by WP_010311690.1 or WP_010313061.1 or WP_010314963.1 or WP_010693756.1 or WP_010694336.1.
- 3-Oxotetradecanoyl-CoA + H+ + NADH <-> (S)-3-Hydroxytetradecanoyl-CoA + NAD+ in the cytosol. 3-hydroxyacyl-CoA dehydrogenase (3-oxotetradecanoyl-CoA) (EC 1.1.1.35), encoded by WP_010695009.1.
- (S)-3-Hydroxytetradecanoyl-CoA + NAD+ -> 3-Oxotetradecanoyl-CoA + H+ + NADH in the cytosol. 3-hydroxyacyl-CoA dehydrogenase (3-oxotetradecanoyl-CoA) (EC 1.1.1.35), encoded by WP_010313295.1 or WP_010695009.1.
- Acetyl-CoA + Tetradecanoyl-CoA (n-C14:0CoA) <-> 3-Oxohexadecanoyl-CoA + CoA in the cytosol. Acetyl-CoA C-acyltransferase (tetradecanoyl-CoA) (r) (EC 2.3.1.9), encoded by WP_010311690.1 or WP_010313061.1 or WP_010314963.1 or WP_010693756.1 or WP_010694336.1.
- 3-Oxohexadecanoyl-CoA + H+ + NADH <-> (S)-3-Hydroxyhexadecanoyl-CoA + NAD+ in the cytosol. 3-hydroxyacyl-CoA dehydrogenase (3-oxohexadecanoyl-CoA) (EC 1.1.1.35), encoded by WP_010695009.1.
- (S)-3-Hydroxyhexadecanoyl-CoA + NAD+ -> 3-Oxohexadecanoyl-CoA + H+ + NADH in the cytosol. 3-hydroxyacyl-CoA dehydrogenase (3-oxohexadecanoyl-CoA) (EC 1.1.1.35), encoded by WP_010313295.1 or WP_010695009.1.
- 3-Oxooctadecanoyl-CoA + CoA <-> Acetyl-CoA + Palmitoyl-CoA (n-C16:0CoA) in the cytosol. Acetyl-CoA acyltransferase (hexadecanoyl-CoA), (r), encoded by WP_010311690.1 or WP_010313061.1 or WP_010314963.1.
- Acetyl-CoA + ATP + Bicarbonate -> ADP + H+ + Malonyl-CoA + Phosphate in the cytosol. Acetyl-CoA carboxylase (EC 6.4.1.2), no gene assigned.
- Acyl carrier protein + Malonyl-CoA <-> CoA + Malonyl-[acyl-carrier protein] in the cytosol. Malonyl-CoA-ACP transacylase (EC 2.3.1.86), encoded by WP_010314054.1 or WP_083821714.1.
- Acetyl-ACP + H+ + Malonyl-[acyl-carrier protein] -> Acyl carrier protein + Acetoacetyl-ACP + CO2 in the cytosol. Beta-ketoacyl-ACP synthase (EC 2.3.1.86), encoded by WP_010307580.1 or WP_010314062.1 or WP_010694397.1 or WP_029535830.1 or WP_083821949.1.
- Acyl carrier protein + Acetyl-CoA <-> Acetyl-ACP + CoA in the cytosol. Acetyl-CoA ACP transacylase (EC 2.3.1.86), encoded by WP_010307580.1 or WP_010314062.1 or WP_029535830.1 or (WP_010307579.1 and WP_029535830.1).
- Acetyl-CoA + H+ + Malonyl-[acyl-carrier protein] -> Acetoacetyl-ACP + CO2 + CoA in the cytosol. Beta-ketoacyl-ACP synthase (2) (EC 2.3.1.180), encoded by WP_010307580.1 or WP_029535830.1.
- Dodecanoyl-ACP (n-C12:0ACP) + 2 H+ + Malonyl-[acyl-carrier protein] + NADPH -> (R)-3-Hydroxytetradecanoyl-[acyl-carrier protein] + Acyl carrier protein + CO2 + NADP+ in the cytosol. 3-hydroxy-myristoyl-ACP synthesis, encoded by WP_010307580.1 and WP_010315239.1.
- H+ + Malonyl-[acyl-carrier protein] -> Acetyl-ACP + CO2 in the cytosol. Malonyl-ACP decarboxylase (EC 4.1.1.87), encoded by WP_010307580.1 or WP_029535830.1.
- 3-Oxododecanoyl-CoA + CoA -> Acetyl-CoA + Decanoyl-CoA (n-C10:0CoA) in the cytosol. Acetyl-CoA C-acyltransferase (decanoyl-CoA) (r) (EC 2.3.1.9), encoded by WP_010311690.1 or WP_010313061.1 or WP_010314963.1 or WP_010693756.1 or WP_010694336.1.
- 3-Oxododecanoyl-CoA + H+ + NADH <-> (S)-3-Hydroxydodecanoyl-CoA + NAD+ in the cytosol. 3-hydroxyacyl-CoA dehydrogenase (3-oxododecanoyl-CoA) (EC 1.1.1.35), encoded by WP_010695009.1.
- (S)-3-Hydroxydodecanoyl-CoA + NAD+ -> 3-Oxododecanoyl-CoA + H+ + NADH in the cytosol. 3-hydroxyacyl-CoA dehydrogenase (3-oxododecanoyl-CoA) (EC 1.1.1.35), encoded by WP_010313295.1 or WP_010695009.1.
- 3-Oxooctadecanoyl-CoA + H+ + NADH <-> (S)-3-Hydroxyoctadecanoyl-CoA + NAD+ in the cytosol. 3-hydroxyacyl-CoA dehydrogenase (3-oxooctadecanoyl-CoA), peroxisomal (EC 1.1.1.35), encoded by WP_010695009.1.
- (S)-3-Hydroxyoctadecanoyl-CoA + NAD+ -> 3-Oxooctadecanoyl-CoA + H+ + NADH in the cytosol. 3-hydroxyacyl-CoA dehydrogenase (3-oxooctadecanoyl-CoA) (EC 1.1.1.35), encoded by WP_010695009.1.

Genes: WP_010305386.1, WP_010311690.1, WP_010313061.1, WP_010314963.1, WP_010315161.1, WP_010693756.1, WP_010694336.1, WP_010313661.1, WP_010313662.1, WP_010313809.1, WP_010315272.1, WP_029534998.1, WP_044572826.1, WP_044573993.1, WP_010307580.1, WP_010314062.1, WP_029535830.1, WP_010307579.1, WP_010305488.1, WP_010312661.1, WP_010315241.1, WP_010693081.1, WP_010694127.1, WP_044576797.1, WP_010695009.1, WP_010313672.1, WP_010313295.1, WP_010694397.1, WP_083821949.1, WP_010315239.1, WP_010314054.1, WP_083821714.1

Subsystem: Membrane Lipid Metabolism